# Protein homeostasis > protein quality control > ER Quality Control (ERQC) machinery > BiP chaperone system > nucleotide exchange factor (Sil1)

Organism: Helianthus annuus
Source: MapMan bin assignment (PLAZA 5.0)

Genes assigned to this bin (1):
- HanXRQChr16g0516431

Identifier: 19.1.1.2.6
Parent bin: Protein homeostasis > protein quality control > ER Quality Control (ERQC) machinery > BiP chaperone system
